D-Amino acid metabolism - Mycolicibacter heraklionensis
KEGG pathway mher00470
Organism: Mycolicibacter heraklionensis (Prokaryotes > Bacteria > Actinomycetota > Mycolicibacter)
Projected from a reference pathway through KEGG orthologs, so not all of it need apply to this organism.
Class: Metabolism > Metabolism of other amino acids

## Reactions
L-Alanine <=> D-Alanine (R00401, EC 5.1.1.1). Catalysed by alanine racemase: alr (K3U94_18260).
D-Alanine => D-Alanyl-D-alanine. ATP + 2 D-Alanine <=> ADP + Orthophosphate + D-Alanyl-D-alanine (R01150, EC 6.3.2.4). Catalysed by D-alanine-D-alanine ligase: K3U94_15355.
D-Glutamine => D-Glutamate. D-Glutamine + H2O <=> D-Glutamate + Ammonia (R01579, EC 3.5.1.2). Catalysed by glutaminase: glsA (K3U94_07385); phosphoribosylformylglycinamidine synthase subunit PurQ / glutaminase: purQ (K3U94_20195).
D-Glutamate => UDP-N-acetylmuramoyl-L-alanyl-D-glutamate. ATP + UDP-N-acetylmuramoyl-L-alanine + D-Glutamate <=> ADP + Orthophosphate + UDP-N-acetylmuramoyl-L-alanyl-D-glutamate (R02783, EC 6.3.2.9). Catalysed by UDP-N-acetylmuramoylalanine--D-glutamate ligase: murD (K3U94_09640).
L-Glutamate <=> D-Glutamate (R00260, EC 5.1.1.3). Catalysed by glutamate racemase: murI (K3U94_07485).
D-Phenylalanine => Phenylpyruvate. D-Phenylalanine + H2O + Quinone <=> Phenylpyruvate + Ammonia + Hydroquinone (R01374, EC 1.4.5.1). Catalysed by D-amino-acid dehydrogenase: K3U94_16110.
LL-2,6-Diaminoheptanedioate <=> meso-2,6-Diaminoheptanedioate (R02735, EC 5.1.1.7). Catalysed by diaminopimelate epimerase: dapF (K3U94_13945).
meso-2,6-Diaminoheptanedioate => L-Lysine. meso-2,6-Diaminoheptanedioate <=> L-Lysine + CO2 (R00451, EC 4.1.1.20). Catalysed by diaminopimelate decarboxylase: lysA (K3U94_07245).
